Glycerophospholipid metabolism in Megalodesulfovibrio gigas DSM 1382 = ATCC 19364

Class: Membrane lipid metabolism. Proteins placed by automatic annotation (unreviewed entries).

Member: glycerol-3-phosphate dehydrogenase [NAD(P)(+)] (EC 1.1.1.94); glycerol-3-phosphate dehydrogenase (NAD(+)) (EC 1.1.1.8). Genes: gpsA (DGI_1390, T2GAT7)
  sn-glycerol 3-phosphate + NAD(+) = dihydroxyacetone phosphate + NADH + H(+) [RHEA:11092]
  sn-glycerol 3-phosphate + NADP(+) = dihydroxyacetone phosphate + NADPH + H(+) [RHEA:11096]
